# Protein homeostasis > ubiquitin-proteasome system > N-degron pathways > Pro/N-degron pathway > GID ubiquitination complex > component GID9

Organism: Actinidia chinensis
Source: MapMan bin assignment (PLAZA 5.0)

Genes assigned to this bin (3):
- Actinidia13845
- Actinidia29196
- Actinidia38228

Identifier: 19.2.1.3.1.9
Parent bin: Protein homeostasis > ubiquitin-proteasome system > N-degron pathways > Pro/N-degron pathway > GID ubiquitination complex
